# Inositol phosphate metabolism - Kitasatospora albolonga
KEGG pathway kab00562
Organism: Kitasatospora albolonga (Prokaryotes > Bacteria > Actinomycetota > Kitasatospora)
Derived from the reference map by orthology, which does not show that the pathway is active here.
Class: Metabolism > Carbohydrate metabolism

[Reactions]
* 1D-myo-Inositol 3-phosphate => myo-Inositol. 1D-myo-Inositol 3-phosphate + H2O <=> myo-Inositol + Orthophosphate (R01187, EC 3.1.3.25). Catalysed by myo-inositol-1(or 4)-monophosphatase: B7C62_28695.
* 1-Phosphatidyl-D-myo-inositol => Inositol 1-phosphate. 1-Phosphatidyl-D-myo-inositol + H2O <=> Inositol 1-phosphate + 1,2-Diacyl-sn-glycerol (R03332, EC 3.1.4.3). Catalysed by phospholipase C: B7C62_26575.
* Inositol 1-phosphate => myo-Inositol. Inositol 1-phosphate + H2O <=> myo-Inositol + Orthophosphate (R01185, EC 3.1.3.25). Catalysed by myo-inositol-1(or 4)-monophosphatase: B7C62_28695.
* 1D-myo-Inositol 3-phosphate => 1-Phosphatidyl-1D-myo-inositol 3-phosphate. 1D-myo-Inositol 3-phosphate + CDP-diacylglycerol <=> 1-Phosphatidyl-1D-myo-inositol 3-phosphate + CMP (R13328, EC 2.7.8.-). Catalysed by phosphatidylinositol phosphate synthase: B7C62_04180.
* myo-Inositol 4-phosphate => myo-Inositol. myo-Inositol 4-phosphate + H2O <=> myo-Inositol + Orthophosphate (R01186, EC 3.1.3.25). Catalysed by myo-inositol-1(or 4)-monophosphatase: B7C62_28695.
* D-Glucose 6-phosphate <=> 1D-myo-Inositol 3-phosphate (R07324, EC 5.5.1.4). Catalysed by myo-inositol-1-phosphate synthase: B7C62_17360, B7C62_31935.
